Protein modification > phosphorylation > CAMK protein kinase superfamily > protein kinase (CCaMK)
Physcomitrium patens, MapMan bin assignment (MapMan store resource 542)

Identifier: 18.4.5.8
Parent bin: Protein modification > phosphorylation > CAMK protein kinase superfamily

Genes assigned to this bin (2):
- pp3c19_20580v3.1
- pp3c21_15330v3.1
